Histidine metabolism - Helobdella robusta
KEGG pathway hro00340
Organism: Helobdella robusta (Eukaryotes > Animals > other Protostomes > Annelids)
Projected from a reference pathway through KEGG orthologs, so not all of it need apply to this organism.
Class: Metabolism > Amino acid metabolism

Histidine degradation, histidine => N-formiminoglutamate => glutamate (module M00045, complete in this genome):
Step 1: L-Histidine => Urocanate. L-Histidine <=> Urocanate + Ammonia (R01168, EC 4.3.1.3). Catalysed by histidine ammonia-lyase: HELRODRAFT_99395.
Step 2: Urocanate => 4-Imidazolone-5-propanoate. 4-Imidazolone-5-propanoate <=> Urocanate + H2O (R02914, EC 4.2.1.49). Catalysed by urocanate hydratase: HELRODRAFT_73656.
Step 3: 4-Imidazolone-5-propanoate => N-Formimino-L-glutamate. 4-Imidazolone-5-propanoate + H2O <=> N-Formimino-L-glutamate (R02288, EC 3.5.2.7). Catalysed by imidazolonepropionase: HELRODRAFT_155870.
Step 4: N-Formimino-L-glutamate => N-Formyl-L-glutamate. Reaction R02286. No gene is listed for this step.
Step 5: N-Formyl-L-glutamate => L-Glutamate. Reaction R00525. No gene is listed for this step.
Alternative to steps 4-5: N-Formimino-L-glutamate <=> L-Glutamate. 5-Formiminotetrahydrofolate + L-Glutamate <=> Tetrahydrofolate + N-Formimino-L-glutamate (R02287, EC 2.1.2.5). Catalysed by glutamate formiminotransferase / formiminotetrahydrofolate cyclodeaminase: HELRODRAFT_186115.

Further reactions:
S-(Hercyn-2-yl)-L-cysteine S-oxide => Ergothioneine. S-(Hercyn-2-yl)-L-cysteine S-oxide + Reduced acceptor <=> Ergothioneine + Pyruvate + Ammonia + Acceptor (R11023, EC 4.4.1.36). Catalysed by hercynylcysteine S-oxide lyase: HELRODRAFT_164009.
Imidazole-4-acetaldehyde => Imidazole-4-acetate. Imidazole-4-acetaldehyde + NAD+ + H2O <=> Imidazole-4-acetate + NADH + H+ (R04065, EC 1.2.1.3). Catalysed by aldehyde dehydrogenase (NAD+): HELRODRAFT_187499, HELRODRAFT_194011, HELRODRAFT_97056; aldehyde dehydrogenase family 9 member A1: HELRODRAFT_112795; aldehyde dehydrogenase family 7 member A1: HELRODRAFT_157787.
N-Methylhistamine => Methylimidazole acetaldehyde. N-Methylhistamine + H2O + Oxygen <=> Methylimidazole acetaldehyde + Ammonia + Hydrogen peroxide (R04674, EC 1.4.3.4). Catalysed by monoamine oxidase: HELRODRAFT_185502.
Carnosine => beta-Alanyl-N(pi)-methyl-L-histidine. S-Adenosyl-L-methionine + Carnosine <=> S-Adenosyl-L-homocysteine + beta-Alanyl-N(pi)-methyl-L-histidine (R02144, EC 2.1.1.22). Catalysed by carnosine N-methyltransferase: HELRODRAFT_64289.

Modules complete in this genome:
Histidine degradation, histidine => N-formiminoglutamate => glutamate (M00045)
